1-deoxy-D-xylulose 5-phosphate biosynthesis in Luteibacter anthropi

Class: Metabolic intermediate biosynthesis. Proteins placed by automatic annotation (unreviewed entries).

Sub-pathway: 1-deoxy-D-xylulose 5-phosphate from D-glyceraldehyde 3-phosphate and pyruvate
Step 1 of 1: 1-deoxy-D-xylulose-5-phosphate synthase (EC 2.2.1.7). Genes: dxs (HBF25_08760, A0A7X5UA14)
  D-glyceraldehyde 3-phosphate + pyruvate + H(+) = 1-deoxy-D-xylulose 5-phosphate + CO2 [RHEA:12605]
